A pathway in Mus musculus.

Steps of the pathway (the order is not curated; it follows the arrows of the diagram):
1. Lysine -> [Saccharopine pathway]
2. Lysine -> [Pipecolic acid pathway]
3. [Saccharopine pathway] -> 2-aminoadipic semialdehyde
4. 2-aminoadipic semialdehyde => L-2-Aminoadipic acid (catalysed by Aldh7a1; Reaction not part of Rhea [2022-11-04])
5. L-2-Aminoadipic acid => 2-Oxoadipic acid (Rhea 12602)
6. 2-Oxoadipic acid => glutaryl-coenzyme A (Rhea 30796)
7. glutaryl-coenzyme A => Glutaric acid (Rhea 40576)
8. glutaryl-coenzyme A => glutarylcarnitine (Reaction not part of Rhea [2022-11-04])
9. glutaryl-coenzyme A => Glutaconyl coenzyme A (catalysed by Gcdh; linked disease: Glutaric aciduria type I; Rhea 47421)
10. Glutaconyl coenzyme A => Glutaconic acid
11. Glutaconyl coenzyme A => 3-hydroxyglutaryl CoA (Reaction not part of Rhea [2022-11-04])
12. Glutaconyl coenzyme A => Crotonyl CoA (catalysed by Gcdh; linked disease: Glutaric aciduria type I; Rhea 23973; Rhea ID based on alternative name overal for crotonyl CoA)
13. 3-hydroxyglutaryl CoA => 3-Hydroxyglutaric acid (Reaction not part of Rhea [2022-11-04])
14. Crotonyl CoA => Acetyl coenzyme A (Reaction not part of Rhea [2022-11-04])
15. [Pipecolic acid pathway] -> 2-aminoadipic semialdehyde
16. Hydroxylysine => 2-aminoadipic semialdehyde (Reaction not part of Rhea [2022-11-04])
17. L-2-Hydroxyglutaric acid + FAD => 2-Ketoglutaric acid + FADH2 (catalysed by L2hgdh; linked disease: L-2-hydrxoglutaric aciduria; Rhea 21253)
18. L-2-Hydroxyglutaric acid + NADH => 2-Ketoglutaric acid + NAD+ (catalysed by Mdh2; Rhea 21253)
19. 2-Ketoglutaric acid + NADPH => D-2-Hydroxyglutaric acid + NADPH+ (catalysed by Idh2; linked disease: D-2-hydroxyglutaric aciduria type II; Rhea 49614)
20. 2-Ketoglutaric acid => D-2-Hydroxyglutaric acid (catalysed by Adhfe1; Rhea 49614)
21. D-2-Hydroxyglutaric acid => 2-Ketoglutaric acid (catalysed by D2hgdh; linked disease: D-2-hydroxyglutaric aciduria type I; Rhea 38296)
22. [TCA cycle] -> 2-Ketoglutaric acid
23. Tryptophan => 2-Oxoadipic acid (Reaction not part of Rhea [2022-11-04])
24. Aspartate + Acetyl coenzyme A => L-N-Acetylaspartate + Coenzyme A (Rhea 14166; PMID 19524112)
25. L-N-Acetylaspartate => Aspartate + Acetyl coenzyme A (catalysed by Acy1; linked disease: Canavan disease; Rhea 14167)

Also drawn, without a connecting line: H⁺

Gene products (8): Aldh7a1, Idh2, D2hgdh, L2hgdh, Mdh2, Adhfe1, Acy1, Gcdh

Small molecules: Hydroxylysine, Tryptophan, Glutaric acid, Glutaconyl coenzyme A, 3-Hydroxyglutaric acid, FAD, NADPH, Acetyl coenzyme A, glutaryl-coenzyme A, L-2-Aminoadipic acid, FADH2, Glutaconic acid, NADPH+, L-2-Hydroxyglutaric acid, NADH, 2-Oxoadipic acid, L-N-Acetylaspartate, H⁺, Aspartate, Coenzyme A, Lysine, 2-Ketoglutaric acid, Crotonyl CoA, NAD+, D-2-Hydroxyglutaric acid, 2-aminoadipic semialdehyde, glutarylcarnitine, 3-hydroxyglutaryl CoA

Pathway name: Cerebral organic acidurias, including diseases
Organism: Mus musculus. WikiPathways WP4519.
This pathway was inferred from Homo sapiens pathway WP4519.gpml (WP4519_r140663) with a 100.0% conversion rate.
Classified as: lysine degradation pathway; 2-hydroxyglutaric aciduria; organic acidemia; Canavan disease; glutaric aciduria type I pathway; disease pathway; D-2-hydroxyglutaric aciduria

This pathway shows disorders related to the accumulation of organic acids in body fluids, resulting in cerebral organic acidurias. Symptoms often include mental or motor retardation, difficulties while moving and epilepsy. For all but one disorder, current treatment options have been proven ineffective. Disorders resulting from an enzyme defect are highlighted in pink. This pathway was inspired by Chapter 8 of the book of Blau (ISBN 3642403360 (978-3642403361)).

Linked pathways: TCA cycle; Saccharopine pathway; Pipecolic acid pathway
Notes on components:
- Glutaconyl coenzyme A: AKA trans-4-carboxybut-2-enoyl-CoA
- 2-Ketoglutaric acid: AKA 2-ketoglutarate, 2-oxoglutarate, 2-oxopentanedioic acid, α-ketoglutarate
- Crotonyl CoA: AKA (E)-but-2-enoyl-CoA
References:
- Rzem R et al. (2006) The gene mutated in l-2-hydroxyglutaric aciduria encodes l-2-hydroxyglutarate dehydrogenase. Biochimie. PMID 16005139
- Kvittingen EA et al. (1986) N-acetylaspartic aciduria in a child with a progressive cerebral atrophy. Clin Chim Acta. PMID 3769199
- Arun P et al. (2009) Evidence for mitochondrial and cytoplasmic N-acetylaspartate synthesis in SH-SY5Y neuroblastoma cells. Neurochem Int. PMID 19524112
- Blau et al. (2014) Physician's Guide to the Diagnosis, Treatment, and Follow-Up of Inherited Metabolic Diseases ISBN 978-3-642-40337-8. ISBN 9783642403361
- BANKER BQ et al. (1964) SPONGY DEGENERATION OF THE CENTRAL NERVOUS SYSTEM IN INFANCY. Neurology. PMID 14239091
- Kranendijk M et al. (2010) IDH2 mutations in patients with D-2-hydroxyglutaric aciduria. Science. PMID 20847235
- Hoffmann GF et al. (1995) Early signs and course of disease of glutaryl-CoA dehydrogenase deficiency. J Inherit Metab Dis. PMID 7564239
- Hedlund GL et al. (2006) Glutaric acidemia type 1. Am J Med Genet C Semin Med Genet. PMID 16602100
- Chalmers RA et al. (1980) D-2-hydroxyglutaric aciduria: case report and biochemical studies. J Inherit Metab Dis. PMID 6774165